(R)-pantothenate biosynthesis in Lactiplantibacillus plantarum WCFS1

Class: Cofactor biosynthesis. Proteins placed by automatic annotation (unreviewed entries).

Sub-pathway: (R)-pantoate from 3-methyl-2-oxobutanoate
Step 2 of 2: 2-dehydropantoate 2-reductase (EC 1.1.1.169). Genes: hdhD1 (lp_2532, F9UR55), panE (lp_2788, F9URQ5)
  (R)-pantoate + NADP(+) = 2-dehydropantoate + NADPH + H(+) [RHEA:16233]
